PlantSEED subsystem: Galactose degradation

Organism: Linum usitatissimum. PlantSEED functional roles with their genes and reactions; genes were assigned by protein similarity to curated Arabidopsis enzymes.

UDP-glucose dehydrogenase (EC 1.1.1.22)
  genes: Lus10021626, Lus10034703, Lus10026656, Lus10036887, Lus10026657, Lus10037096, Lus10004656
  H2O + 2 NAD + UDP-glucose <=> 2 NADH + 3 H+ + UDPglucuronate
UDP-glucose 4-epimerase (EC 5.1.3.2)
  genes: Lus10002246, Lus10029572, Lus10032394, Lus10003875, Lus10023074, Lus10001822
  UDP-glucose <=> UDP-galactose
Hexokinase (EC 2.7.1.1)
  genes: Lus10019038, Lus10005019, Lus10037588, Lus10012946, Lus10006843, Lus10038287, Lus10025815
  ATP + beta-D-Glucose <=> ADP + H+ + beta-D-Glucose 6-phosphate
  ATP + MANNOSE <=> ADP + H+ + D-mannose-6-phosphate
  ATP + alpha-D-Galactose <=> ADP + H+ + D-Galactose 1-phosphate
  ATP + alpha-D-Glucose <=> ADP + H+ + alpha-D-Glucose 6-phosphate
  ATP + beta-D-Fructose <=> ADP + H+ + beta-D-Fructose 6-phosphate
Aldose 1-epimerase (EC 5.1.3.3)
  genes: Lus10023611, Lus10005251, Lus10030673, Lus10015365, Lus10007251, Lus10024242, Lus10010976, Lus10000452, Lus10026181
  beta D-Galactose <=> alpha-D-Galactose
Galactokinase (EC 2.7.1.6)
  genes: Lus10002740, Lus10016320, Lus10016321, Lus10023094, Lus10037789, Lus10017072
  ATP + alpha-D-Galactose <=> ADP + H+ + D-Galactose 1-phosphate
UTP--glucose-1-phosphate uridylyltransferase (EC 2.7.7.9)
  genes: Lus10007370, Lus10031365, Lus10020788, Lus10010957
  UTP + H+ + Glucose-1-phosphate <=> PPi + UDP-glucose
Sucrose synthase (EC 2.4.1.13)
  genes: Lus10012454, Lus10020506, Lus10007372, Lus10020791, Lus10010308, Lus10001468, Lus10008206
  UDP-glucose + beta-D-Fructose <=> UDP + H+ + Sucrose

Class: Carbohydrates

MetaCyc pathways covered: D-galactose detoxification; D-galactose degradation I (Leloir pathway)